Mannan Metabolism in Microtetraspora glauca NBRC 14761
Subsystem of EMBL GEMs Microtetraspora glauca NBRC 14761, a genome-scale metabolic model of Microtetraspora glauca NBRC 14761. It holds 3 reactions and 1 gene.
The model file names no subsystems; reactions are grouped by the subsystem or pathway that their identifiers have in BiGG, VMH, KEGG or MetaCyc, so a group may be only a fragment of its pathway.

1. Mannase
   H2O + Mannotetraose => D-Mannose + Mannotriose (beta-1,4)  (cytosol)
   Genes: WP_061261607.1

2. Mannase
   H2O + Mannotriose (beta-1,4) => D-Mannose + Mannobiose (beta-1,4)  (cytosol)
   Genes: WP_061261607.1

3. Mannase
   H2O + Mannobiose (beta-1,4) => 2 D-Mannose  (cytosol)
   Genes: WP_061261607.1